Lipid metabolism > phytosterol biosynthesis > phytosterol glycosylation
Lactuca sativa, MapMan bin assignment (PLAZA 5.0)

Identifier: 5.5.3
Parent bin: Lipid metabolism > phytosterol biosynthesis
Child terms with annotated genes: Lipid metabolism > phytosterol biosynthesis > phytosterol glycosylation > UDP-glucose:sterol glucosyltransferase (5)

Lipid metabolism > phytosterol biosynthesis > phytosterol glycosylation > UDP-glucose:sterol glucosyltransferase (5):
Lsat_1_v5_gn_5_179681, Lsat_1_v5_gn_6_100401, Lsat_1_v5_gn_6_100521, Lsat_1_v5_gn_8_3181, Lsat_1_v5_gn_9_12700
